# Various types of N-glycan biosynthesis - Pseudophryne corroboree (corroboree frog)
KEGG pathway pcob00513
Organism: Pseudophryne corroboree (corroboree frog) (Eukaryotes > Animals > Amphibians > Anura)
Derived from the reference map by orthology, which does not show that the pathway is active here.
Class: Metabolism > Glycan biosynthesis and metabolism

[Reactions]
(Glc)3 (GlcNAc)2 (Man)9 (PP-Dol)1 + Protein asparagine => Dolichyl diphosphate + (Glc)3 (GlcNAc)2 (Man)9 (Asn)1. Protein asparagine + G00008 <=> Dolichyl diphosphate + G00009 (R05976, EC 2.4.99.18). Catalysed by dolichyl-diphosphooligosaccharide---protein glycosyltransferase subunit 4: OST4 (134911070); dolichyl-diphosphooligosaccharide---protein glycosyltransferase: STT3B (134927585), STT3A (134966773); dolichyl-diphosphooligosaccharide---protein glycosyltransferase subunit 1 (ribophorin I): RPN1 (134958504); dolichyl-diphosphooligosaccharide---protein glycosyltransferase subunit 2 (ribophorin II): RPN2 (135055834); dolichyl-diphosphooligosaccharide---protein glycosyltransferase subunit DAD1/OST2: DAD1 (134891385); dolichyl-diphosphooligosaccharide---protein glycosyltransferase subunit DDOST/WBP1: DDOST (134965733); dolichyl-diphosphooligosaccharide---protein glycosyltransferase subunit MAGT1/TUSC3: TUSC3 (134924790), MAGT1 (134948895); oligosaccharyltransferase complex subunit OSTC: OSTC (134910696); transmembrane protein 258: TMEM258 (134968869); dolichyl-diphosphooligosaccharide--protein glycosyltransferase subunit KCP2: KRTCAP2 (134980028).
(GlcNAc)2 (Man)8 (Asn)1 => (GlcNAc)2 (Man)5 (Asn)1. G10694 + 3 H2O <=> G00012 + 3 D-Mannose (R12479, EC 3.2.1.113). Catalysed by mannosyl-oligosaccharide alpha-1,2-mannosidase: MAN1A1 (134909883).
(GlcNAc)2 (Man)5 (Asn)1 => (GlcNAc)3 (Man)5 (Asn)1. UDP-N-acetyl-D-glucosamine + G00012 <=> UDP + G00013 (R05983, EC 2.4.1.101). Catalysed by alpha-1,3-mannosyl-glycoprotein beta-1,2-N-acetylglucosaminyltransferase: MGAT1 (134949612).
(GlcNAc)3 (Man)5 (Asn)1 => (GlcNAc)3 (Man)3 (Asn)1. G00013 + 2 H2O <=> G00014 + 2 alpha-D-Mannose (R05984, EC 3.2.1.114). Catalysed by alpha-mannosidase II: MAN2A2 (134931951).
(GlcNAc)3 (Man)3 (Asn)1 => (GlcNAc)4 (Man)3 (Asn)1. UDP-N-acetyl-D-glucosamine + G00014 <=> UDP + G00015 (R05985, EC 2.4.1.143). Catalysed by alpha-1,6-mannosyl-glycoprotein beta-1,2-N-acetylglucosaminyltransferase: MGAT2 (134980637).
(GlcNAc)4 (Man)3 (Asn)1 => Core fucose. GDP-L-fucose + G00015 <=> GDP + Core fucose (R05988, EC 2.4.1.68). Catalysed by glycoprotein 6-alpha-L-fucosyltransferase: FUT8 (134981015).
Core fucose => (Gal)2 (GlcNAc)4 (LFuc)1 (Man)3 (Asn)1. 2 UDP-D-galactose + Core fucose <=> 2 UDP + G00017 (R05989, EC 2.4.1.38). Catalysed by beta-1,4-galactosyltransferase 2: B4GALT2 (134957506); beta-1,4-galactosyltransferase 3: 134965879.
(GlcNAc)3 (Man)3 (Asn)1 => (GlcNAc)3 (LFuc)1 (Man)3 (Asn)1. GDP-L-fucose + G00014 <=> GDP + G10770 (R09319, EC 2.4.1.68). Catalysed by glycoprotein 6-alpha-L-fucosyltransferase: FUT8.
GDP-D-mannose + G00003 <=> GDP + G00004 (R05973, EC 2.4.1.132). Catalysed by alpha-1,3/alpha-1,6-mannosyltransferase: ALG2 (134927751).
UDP-N-acetyl-D-glucosamine + G00015 <=> UDP + G00020 (R05987, EC 2.4.1.145). Catalysed by alpha-1,3-mannosylglycoprotein beta-1,4-N-acetylglucosaminyltransferase A/B: MGAT4B (134933389).
GDP-D-mannose + G00004 <=> GDP + G00005 (R06238, EC 2.4.1.257). Catalysed by alpha-1,3/alpha-1,6-mannosyltransferase: ALG2.
Dolichyl phosphate D-mannose + G00006 <=> Dolichyl phosphate + G10595 (R06258, EC 2.4.1.258). Catalysed by alpha-1,3-mannosyltransferase: ALG3 (134909598).
Dolichyl phosphate D-mannose + G10597 <=> Dolichyl phosphate + G00007 (R06261, EC 2.4.1.261). Catalysed by alpha-1,2-mannosyltransferase: ALG9 (134966482).

[Interactions and regulation (reference wiring, genes placed by orthology)]
MAN1A1 is linked to MGAT1 (relation type not given).
MGAT1 is linked to MAN2A2 (relation type not given).
MAN2A2 is linked to MGAT2 (relation type not given).

[Other genes on the map]
ST3GAL3 (134957436): N-acetyllactosaminide alpha-2,3-sialyltransferase (sialyltransferase 6) [K00781; EC 2.4.3.6]
MGAT4C (134935433): alpha-1,3-mannosylglycoprotein beta-1,4-N-acetylglucosaminyltransferase C [K13748; EC 2.4.1.201, 2.4.1.145]

[Modules complete in this genome]
N-glycosylation by oligosaccharyltransferase (M00072)
